Methylglyoxal degradation in Arenicella xantha

Class: Secondary metabolite metabolism. Proteins placed by automatic annotation (unreviewed entries).

Sub-pathway: (R)-lactate from methylglyoxal
Step 2 of 2: hydroxyacylglutathione hydrolase (EC 3.1.2.6). Genes: gloB (DFR28_105208, A0A395JH51)
  an S-(2-hydroxyacyl)glutathione + H2O = a 2-hydroxy carboxylate + glutathione + H(+) [RHEA:21864]
